Predicted complex DOP1A-GPR17-IFRD1-RADIL and others
Organism: Homo sapiens
Complex Portal accession: CPX-22829

Components:
IFRD1 (Interferon-related developmental regulator 1, UniProt O00458)
GPR17 (Uracil nucleotide/cysteinyl leukotriene receptor, UniProt Q13304)
DOP1A (Protein DOP1A, UniProt Q5JWR5)
STIMATE (Store-operated calcium entry regulator STIMATE, UniProt Q86TL2)
RADIL (Ras-associating and dilute domain-containing protein, UniProt Q96JH8)
SACS (Sacsin, UniProt Q9NZJ4)

hu.MAP: huMAP3_12705.1
Evidence: machine learning method evidence used in automatic assertion (ECO:0008004)